Pyruvate fermentation to lactate in Bifidobacterium myosotis

Class: Fermentation. Proteins placed by automatic annotation (unreviewed entries).

Sub-pathway: (S)-lactate from pyruvate
Step 1 of 1: L-lactate dehydrogenase (EC 1.1.1.27). Genes: ldh (BMYO_1804, A0A261FEY5), ldh (BMYO_1714, A0A261FG83)
  (S)-lactate + NAD(+) = pyruvate + NADH + H(+) [RHEA:23444]
